Pseudosulfitobacter pseudonitzschiae TT37-69
============================================

Carbohydrate-active enzymes of this genome, by CAZy family (locus or protein name [GenBank protein]).
Taxonomy ID: 1402135
Lineage: cellular organisms; Bacteria; Pseudomonadati; Pseudomonadota; Alphaproteobacteria; Rhodobacterales; Roseobacteraceae; Pseudosulfitobacter
Glycoside Hydrolases (GH) in 22 proteins; GlycosylTransferases (GT) in 52 proteins; Carbohydrate Esterases (CE) in 2 proteins; Carbohydrate-Binding Modules (CBM) in 2 proteins

GH3 (1): LOE40_09230 (NagZ) [UFE35193.1]
GH8 (1): LOE40_14860 [UFE32668.1]
GH13 (1): LOE40_14640 [UFE32626.1]
GH23 (5): LOE40_04910 [UFE34389.1]; LOE40_06735 [UFE34728.1]; LOE40_00510 [UFE33556.1]; LOE40_06090 [UFE34611.1]; LOE40_12270 [UFE32167.1]
GH24 (3): LOE40_07665 [UFE34900.1]; LOE40_09580 [UFE35258.1]; LOE40_07050 [UFE34788.1]
GH25 (1): LOE40_13920 [UFE32488.1]
GH39 (1): LOE40_15525 [UFE32793.1]
GH102 (1): LOE40_17440 [UFE33144.1]
GH103 (4): LOE40_05960 [UFE34588.1]; LOE40_01225 [UFE33690.1]; LOE40_17795 [UFE33214.1]; LOE40_15315 [UFE32751.1]
GH105 (1): LOE40_19285 [UFE35507.1]
GH108 (1): LOE40_10235 [UFE31781.1]
GH186 (1): LOE40_13040 [UFE32316.1]
GHnc (1): LOE40_18565 [UFE33364.1]
GT1 (2): LOE40_14495 [UFE32598.1]; LOE40_14475 [UFE35443.1]
GT2 (11): LOE40_13045 (MdoH) [UFE32317.1]; LOE40_16805 [UFE33026.1]; LOE40_05075 [UFE34420.1]; LOE40_19900 [UFE35616.1]; LOE40_19905 [UFE35617.1]; LOE40_03905 [UFE34200.1]; LOE40_13605 [UFE32427.1]; LOE40_14870 [UFE32670.1]; LOE40_19885 [UFE35613.1]; LOE40_12015 [UFE32117.1]; LOE40_13610 [UFE32428.1]
GT4 (13): LOE40_19545 [UFE35550.1]; LOE40_10770 [UFE31885.1]; LOE40_16790 [UFE33023.1]; LOE40_15585 [UFE32805.1]; LOE40_19540 [UFE35549.1]; LOE40_13600 [UFE32426.1]; LOE40_14485 (fragment) [UFE35444.1]; LOE40_06545 [UFE34697.1]; LOE40_15550 (fragment) [UFE32798.1]; LOE40_19690 [UFE35578.1]; LOE40_05180 [UFE34439.1]; LOE40_14480 [UFE32596.1]; LOE40_16570 [UFE32981.1]
GT11 (1): LOE40_18640 [UFE33379.1]
GT14 (2): LOE40_00280 [UFE33512.1]; LOE40_16780 [UFE33022.1]
GT19 (1): LOE40_06825 (LpxB) [UFE34744.1]
GT25 (2): LOE40_18655 [UFE33382.1]; LOE40_06645 [UFE34714.1]
GT26 (1): LOE40_13640 [UFE32434.1]
GT28 (1): LOE40_11015 [UFE31930.1]
GT30 (2): LOE40_10765 [UFE31884.1]; LOE40_18420 [UFE33335.1]
GT32 (2): LOE40_03715 [UFE34163.1]; LOE40_16160 [UFE32907.1]
GT51 (4): LOE40_17995 (PbpC) [UFE33251.1]; LOE40_16655 (MtgA) [UFE32998.1]; LOE40_00320 [UFE33519.1]; LOE40_09440 [UFE35232.1]
GT81 (1): LOE40_15365 [UFE32761.1]
GT107+GT107 (1): LOE40_02305 [UFE33896.1]
GT119 (2): LOE40_15140 (RodA) [UFE32717.1]; LOE40_11020 (FtsW) [UFE31931.1]
GTnc (6): LOE40_19685 [UFE35577.1]; LOE40_06650 [UFE34715.1]; LOE40_03010 [UFE34032.1]; LOE40_10315 [UFE31797.1]; LOE40_15580 [UFE32804.1]; LOE40_10305 [UFE31795.1]
CE4 (1): LOE40_22140 (PuuE) [UFE36088.1]
CE11 (1): LOE40_10965 (LpxC) [UFE31921.1]
CBM50 (1): LOE40_05790 [UFE34555.1]
CBM50+CBM50 (1): LOE40_10415 [UFE31816.1]